Protoporphyrin-IX biosynthesis in Pandoraea pneumonica

Class: Porphyrin-containing compound metabolism. Proteins placed by automatic annotation (unreviewed entries).

Sub-pathway: 5-aminolevulinate from L-glutamyl-tRNA(Glu)
Step 1 of 2: glutamyl-tRNA reductase (EC 1.2.1.70). Genes: hemA (PPN31114_05045, A0A5E4Z602)
  (S)-4-amino-5-oxopentanoate + tRNA(Glu) + NADP(+) = L-glutamyl-tRNA(Glu) + NADPH + H(+) [RHEA:12344]
Step 2 of 2: glutamate-1-semialdehyde 2,1-aminomutase (EC 5.4.3.8). Genes: hemL (PPN31114_04666, A0A5E4YPY7)
  (S)-4-amino-5-oxopentanoate = 5-aminolevulinate [RHEA:14265]

Sub-pathway: coproporphyrinogen-III from 5-aminolevulinate
Step 1 of 4: porphobilinogen synthase (EC 4.2.1.24). Genes: PPN31114_05188 (A0A5E4Z7N4)
  2 5-aminolevulinate = porphobilinogen + 2 H2O + H(+) [RHEA:24064]
Step 2 of 4: hydroxymethylbilane synthase (EC 2.5.1.61). Genes: hemC (PPN31114_04821, A0A5E4YVQ8)
  4 porphobilinogen + H2O = hydroxymethylbilane + 4 NH4(+) [RHEA:13185]
Step 3 of 4: uroporphyrinogen-III synthase (EC 4.2.1.75). Genes: hemD (PPN31114_04822, A0A5E4YX66)
  hydroxymethylbilane = uroporphyrinogen III + H2O [RHEA:18965]
Step 4 of 4: uroporphyrinogen decarboxylase (EC 4.1.1.37). Genes: hemE (PPN31114_01952, A0A5E4UCF2)
  uroporphyrinogen III + 4 H(+) = coproporphyrinogen III + 4 CO2 [RHEA:19865]

Sub-pathway: protoporphyrinogen-IX from coproporphyrinogen-III (AdoMet route)
Step 1 of 1: coproporphyrinogen dehydrogenase (EC 1.3.98.3). Genes: hemN_2 (PPN31114_02257, A0A5E4UWG6)
  coproporphyrinogen III + 2 S-adenosyl-L-methionine = protoporphyrinogen IX + 2 5'-deoxyadenosine + 2 L-methionine + 2 CO2 [RHEA:15425]

Sub-pathway: protoporphyrinogen-IX from coproporphyrinogen-III (O2 route)
Step 1 of 1: coproporphyrinogen oxidase (EC 1.3.3.3). Genes: hemF (PPN31114_03216, A0A5E4WHJ8)
  coproporphyrinogen III + O2 + 2 H(+) = protoporphyrinogen IX + 2 CO2 + 2 H2O [RHEA:18257]

Sub-pathway: protoporphyrin-IX from protoporphyrinogen-IX
Step 1 of 1. Genes: PPN31114_03029 (A0A5E4W658), PPN31114_05246 (A0A5E4Z9J9)
  protoporphyrinogen IX + 3 A = protoporphyrin IX + 3 AH2 [RHEA:62000]
